ammonia assimilation cycle I

Organism: Micromonas pusilla CCMP1545
Source: MpusillaCyc enzyme list, placed on PMN pathways by enzyme name (computationally predicted pathway/genome database)

Identifier: PWY-6963
Synonyms: GS/GOGAT pathway
Pathway class: Ammonia Assimilation
Part of: superpathway of ammonia assimilation (plants)
Sub-pathways: L-glutamine biosynthesis I; L-glutamate biosynthesis IV
Evidence in the reference record: computational

Summary (from the reference record of this pathway):
The primary nitrogen assimilation routes in photosynthetic eukaryotes and prokaryotes are nitrogen fixation, nitrate assimilation, and ammonia assimilation. Ammonia is liberated by photorespiration, protein and amino acid metabolism, and the breakdown of nitrogen transport compounds. The rate of ammonia generation during photorespiration is about 10 times the rate of nitrate assimilation. The ammonia released from photorespiration is immediately re-assimilated via the ammonia assimilation cycle. The net result of this cycle is the conversion of one molecule of ammonia to one molecule of glutamate at the expense of one ATP molecule. The pathway includes two steps catalyzed by glutamine synthetase (GS) and glutamate synthase (also known as glutamine oxoglutarate aminotansferase or GOGAT), and thus is often referred to as the GS/GOGAT pathway. Two types of GOGAT are known in photosynthetic organisms - NADH-dependent, and ferredoxin-dependent. NADH-GOGAT is found in the nucleus of vascular plants, fungi, and diatoms. The ferredoxin-dependent enzyme is only found in Cyanobacteria and photosynthetic eukaryotes (see ammonia assimilation cycle II). An NADPH-dependent version of GOGAT is found in non-photosynthetic bacteria and archaea (see ammonia assimilation cycle III).

Reactions in order:
[L-glutamine biosynthesis I]
1. ammonium + L-glutamate + ATP => H+ + L-glutamine + ADP + phosphate (EC 6.3.1.2; GLUTAMINESYN-RXN)
   enzyme: glutamine synthetase, encoded by MICPUC2.EUGENE.0000020753, MICPUC2.GENEWISE1.C_170031, MICPUC2.GW1.3.453.1
[L-glutamate biosynthesis IV]
2. L-glutamine + 2-oxoglutarate + NADH + H+ => 2 L-glutamate + NAD+ (EC 1.4.1.14; GLUTAMATE-SYNTHASE-NADH-RXN)
   enzyme: glutamate synthase, encoded by MICPUC2.EUGENE.0000040241

Genes (4): MICPUC2.EUGENE.0000020753, MICPUC2.GENEWISE1.C_170031, MICPUC2.GW1.3.453.1, MICPUC2.EUGENE.0000040241
